Isopentenyl diphosphate biosynthesis via DXP pathway in Qiania dongpingensis

Class: Isoprenoid biosynthesis. Proteins placed by automatic annotation (unreviewed entries).

Sub-pathway: isopentenyl diphosphate from 1-deoxy-D-xylulose 5-phosphate
Step 1 of 6: 1-deoxy-D-xylulose-5-phosphate reductoisomerase (EC 1.1.1.267). Genes: dxr (H9Q78_12630, A0A7G9G391)
  2-C-methyl-D-erythritol 4-phosphate + NADP(+) = 1-deoxy-D-xylulose 5-phosphate + NADPH + H(+) [RHEA:13717]
Step 2 of 6: 2-C-methyl-D-erythritol 4-phosphate cytidylyltransferase (EC 2.7.7.60). Genes: ispD (H9Q78_05795, A0A7G9G742)
  2-C-methyl-D-erythritol 4-phosphate + CTP + H(+) = 4-CDP-2-C-methyl-D-erythritol + diphosphate [RHEA:13429]
Step 3 of 6: 4-(cytidine 5'-diphospho)-2-C-methyl-D-erythritol kinase (EC 2.7.1.148). Genes: ispE (H9Q78_06340, A0A7G9G7E8)
  4-CDP-2-C-methyl-D-erythritol + ATP = 4-CDP-2-C-methyl-D-erythritol 2-phosphate + ADP + H(+) [RHEA:18437]
Step 4 of 6: 2-C-methyl-D-erythritol 2,4-cyclodiphosphate synthase (EC 4.6.1.12). Genes: ispF (H9Q78_02360, A0A7G9G5E9)
  4-CDP-2-C-methyl-D-erythritol 2-phosphate = 2-C-methyl-D-erythritol 2,4-cyclic diphosphate + CMP [RHEA:23864]
Step 5 of 6: (E)-4-hydroxy-3-methylbut-2-enyl-diphosphate synthase (flavodoxin) (EC 1.17.7.3). Genes: ispG (H9Q78_12640, A0A7G9G393)
  (2E)-4-hydroxy-3-methylbut-2-enyl diphosphate + oxidized [flavodoxin] + H2O + 2 H(+) = 2-C-methyl-D-erythritol 2,4-cyclic diphosphate + reduced [flavodoxin] [RHEA:43604]
Step 6 of 6: 4-hydroxy-3-methylbut-2-enyl diphosphate reductase (EC 1.17.7.4). Genes: ispH (H9Q78_00480, A0A7G9G4F1)
  dimethylallyl diphosphate + 2 oxidized [2Fe-2S]-[ferredoxin] + H2O = (2E)-4-hydroxy-3-methylbut-2-enyl diphosphate + 2 reduced [2Fe-2S]-[ferredoxin] + 2 H(+) [RHEA:24825]
  isopentenyl diphosphate + 2 oxidized [2Fe-2S]-[ferredoxin] + H2O = (2E)-4-hydroxy-3-methylbut-2-enyl diphosphate + 2 reduced [2Fe-2S]-[ferredoxin] + 2 H(+) [RHEA:24488]
